Pathway: Citrate cycle (TCA cycle) - Dehalogenimonas lykanthroporepellens
KEGG pathway dly00020
Organism: Dehalogenimonas lykanthroporepellens (Prokaryotes > Bacteria > Chloroflexota > Dehalogenimonas)
Genes are placed on KEGG's reference pathway by orthology. The organism may not use every step.
Class: Metabolism > Carbohydrate metabolism

The citrate cycle (TCA cycle, Krebs cycle) is an important aerobic pathway for the final steps of the oxidation of carbohydrates and fatty acids. The cycle starts with acetyl-CoA, the activated form of acetate, derived from glycolysis and pyruvate oxidation for carbohydrates and from beta oxidation of fatty acids. The two-carbon acetyl group in acetyl-CoA is transferred to the four-carbon compound of oxaloacetate to form the six-carbon compound of citrate. In a series of reactions two carbons in citrate are oxidized to CO2 and the reaction pathway supplies NADH for use in the oxidative phosphorylation and other metabolic processes. The pathway also supplies important precursor metabolites including 2-oxoglutarate. At the end of the cycle the remaining four-carbon part is transformed back to oxaloacetate. According to the genome sequence data, many organisms seem to lack genes for the full cycle, but contain genes for specific segments.

Citrate cycle, first carbon oxidation, oxaloacetate => 2-oxoglutarate (module M00010, partly present)
1) Oxaloacetate + Acetyl-CoA <=> Citrate. Citrate + CoA <=> Acetyl-CoA + H2O + Oxaloacetate (R00351, EC 2.3.3.3). Catalysed by citrate (Re)-synthase: Dehly_1331.
2) Citrate <=> Isocitrate. Reaction R01325 then R01900 or R01324. No gene is listed for this step.
3) Isocitrate <=> 2-Oxoglutarate. Isocitrate + NAD+ <=> 2-Oxoglutarate + CO2 + NADH + H+ (R00709, EC 1.1.1.41). Catalysed by isocitrate dehydrogenase (NAD+): Dehly_0358.

Further reactions
2-Oxoglutarate <=> Succinyl-CoA. 2 Reduced ferredoxin + Succinyl-CoA + CO2 + 2 H+ <=> 2 Oxidized ferredoxin + 2-Oxoglutarate + CoA (R01197, EC 1.2.7.11, 1.2.7.3). Catalysed by 2-oxoglutarate/2-oxoacid ferredoxin oxidoreductase subunit alpha: Dehly_0331; 2-oxoglutarate/2-oxoacid ferredoxin oxidoreductase subunit beta: Dehly_0332.
Fumarate <=> (S)-Malate. (S)-Malate <=> Fumarate + H2O (R01082, EC 4.2.1.2). Catalysed by fumarate hydratase subunit alpha: Dehly_0360; fumarate hydratase subunit beta: Dehly_0361.
(S)-Malate <=> Oxaloacetate. (S)-Malate + NAD+ <=> Oxaloacetate + NADH + H+ (R00342, EC 1.1.1.37). Catalysed by malate dehydrogenase: Dehly_0359.
Pyruvate <=> Acetyl-CoA. 2 Reduced ferredoxin + Acetyl-CoA + CO2 + 2 H+ <=> 2 Oxidized ferredoxin + Pyruvate + CoA (R01196, EC 1.2.7.1, 1.2.7.11). Catalysed by pyruvate ferredoxin oxidoreductase alpha subunit: Dehly_0627; pyruvate ferredoxin oxidoreductase beta subunit: Dehly_0626; pyruvate ferredoxin oxidoreductase delta subunit: Dehly_0628; pyruvate ferredoxin oxidoreductase gamma subunit: Dehly_0629; 2-oxoglutarate/2-oxoacid ferredoxin oxidoreductase subunit alpha: Dehly_0331; 2-oxoglutarate/2-oxoacid ferredoxin oxidoreductase subunit beta: Dehly_0332.
Pyruvate => Oxaloacetate. ATP + Pyruvate + HCO3- <=> ADP + Orthophosphate + Oxaloacetate (R00344, EC 6.4.1.1). Catalysed by pyruvate carboxylase subunit A: Dehly_0029; pyruvate carboxylase subunit B: Dehly_0355.

Compounds on the reference map, across all species
Pyruvate; Acetyl-CoA; 2-Oxoglutarate; Oxaloacetate; Succinate; Thiamin diphosphate; Phosphoenolpyruvate; Succinyl-CoA; Fumarate; (S)-Malate; Citrate; Isocitrate; cis-Aconitate; 2-(alpha-Hydroxyethyl)thiamine diphosphate; Oxalosuccinate; 3-Carboxy-1-hydroxypropyl-ThPP; Enzyme N6-(lipoyl)lysine; Enzyme N6-(dihydrolipoyl)lysine; [Dihydrolipoyllysine-residue succinyltransferase] S-succinyldihydrolipoyllysine; [Dihydrolipoyllysine-residue acetyltransferase] S-acetyldihydrolipoyllysine

Modules complete in this genome
Pyruvate oxidation, pyruvate => acetyl-CoA (M00307)

Related pathways
Glycolysis / Gluconeogenesis; Fatty acid biosynthesis; Oxidative phosphorylation; Arginine biosynthesis; Alanine, aspartate and glutamate metabolism; Valine, leucine and isoleucine degradation; D-Amino acid metabolism; Glyoxylate and dicarboxylate metabolism
